Reactions with no subsystem in Brettanomyces bruxellensis (part 11 of 19)
Subsystem of ecModel (Yeast-Species-GEMs, ec_Dekkera_bruxellensis_GEM), a genome-scale metabolic model of Brettanomyces bruxellensis. It holds 3295 reactions and 604 genes.

1820. phosphatidate (1-18:0, 2-18:1) transport, lipid particle-ER membrane (r_3757)
   phosphatidate (1-18:0, 2-18:1) [lipid particle] -> phosphatidate (1-18:0, 2-18:1) [endoplasmic reticulum membrane]

1821. phosphatidate (1-18:0, 2-18:1) transport, cell envelope-ER membrane (reversible) (r_3909_REV)
   phosphatidate (1-18:0, 2-18:1) [endoplasmic reticulum membrane] -> phosphatidate (1-18:0, 2-18:1) [cell envelope]

1822. phosphatidate (1-18:0, 2-18:1) transport, cell envelope-ER membrane (r_3909)
   phosphatidate (1-18:0, 2-18:1) [cell envelope] -> phosphatidate (1-18:0, 2-18:1) [endoplasmic reticulum membrane]

1823. CDP-diacylglycerol synthase (1-18:1, 2-18:1), ER membrane (No1) (r_2439No1)
   H+ [endoplasmic reticulum membrane] + phosphatidate (1-18:1, 2-18:1) [endoplasmic reticulum membrane] + CTP [endoplasmic reticulum membrane] + 3.1141e-05 prot_A0A3F2Y9S9 [cytoplasm] -> diphosphate [endoplasmic reticulum membrane] + CDP-diacylglycerol (1-18:1, 2-18:1) [endoplasmic reticulum membrane]
   Genes: A0A3F2Y9S9_DEKBR

1824. CDP-diacylglycerol synthase (1-18:1, 2-18:1), ER membrane (reversible) (No1) (r_2439_REVNo1)
   diphosphate [endoplasmic reticulum membrane] + CDP-diacylglycerol (1-18:1, 2-18:1) [endoplasmic reticulum membrane] + 3.1141e-05 prot_A0A3F2Y9S9 [cytoplasm] -> H+ [endoplasmic reticulum membrane] + phosphatidate (1-18:1, 2-18:1) [endoplasmic reticulum membrane] + CTP [endoplasmic reticulum membrane]
   Genes: A0A3F2Y9S9_DEKBR

1825. phosphatidate (1-18:1, 2-18:1) transport, ER membrane-Golgi membrane (r_3804)
   phosphatidate (1-18:1, 2-18:1) [endoplasmic reticulum membrane] -> phosphatidate (1-18:1, 2-18:1) [Golgi membrane]

1826. PA kinase (1-18:1, 2-18:1), Golgi membrane (r_3339)
   phosphatidate (1-18:1, 2-18:1) + ATP -> ADP + 1,2-diacylglycerol 3-diphosphate (1-18:1, 2-18:1)  (Golgi membrane)

1827. PA kinase (1-18:1, 2-18:1), Golgi membrane (reversible) (r_3339_REV)
   ADP + 1,2-diacylglycerol 3-diphosphate (1-18:1, 2-18:1) -> phosphatidate (1-18:1, 2-18:1) + ATP  (Golgi membrane)

1828. phosphatidate (1-18:1, 2-18:1) transport, ER membrane-Golgi membrane (reversible) (r_3804_REV)
   phosphatidate (1-18:1, 2-18:1) [Golgi membrane] -> phosphatidate (1-18:1, 2-18:1) [endoplasmic reticulum membrane]

1829. phosphatidate (1-18:1, 2-18:1) transport, ER membrane-vacuolar membrane (r_3836)
   phosphatidate (1-18:1, 2-18:1) [endoplasmic reticulum membrane] -> phosphatidate (1-18:1, 2-18:1) [vacuolar membrane]

1830. PA kinase (1-18:1, 2-18:1), vacuolar membrane (r_3347)
   phosphatidate (1-18:1, 2-18:1) + ATP -> ADP + 1,2-diacylglycerol 3-diphosphate (1-18:1, 2-18:1)  (vacuolar membrane)

1831. PA kinase (1-18:1, 2-18:1), vacuolar membrane (reversible) (r_3347_REV)
   ADP + 1,2-diacylglycerol 3-diphosphate (1-18:1, 2-18:1) -> phosphatidate (1-18:1, 2-18:1) + ATP  (vacuolar membrane)

1832. phosphatidate (1-18:1, 2-18:1) transport, ER membrane-vacuolar membrane (reversible) (r_3836_REV)
   phosphatidate (1-18:1, 2-18:1) [vacuolar membrane] -> phosphatidate (1-18:1, 2-18:1) [endoplasmic reticulum membrane]

1833. phosphatidate (1-18:1, 2-18:1) [endoplasmic reticulum membrane] SLIME rxn (r_4087)
   phosphatidate (1-18:1, 2-18:1) [endoplasmic reticulum membrane] -> 0.700978 phosphatidate backbone [endoplasmic reticulum membrane] + 0.564934 C18:1 chain [cytoplasm]
   Note: NOTES: pseudo-reaction part of the SLIMEr formalism (PR #112); units in mg/gDWh

1834. phosphatidate (1-18:1, 2-18:1) transport, lipid particle-ER membrane (reversible) (r_3758_REV)
   phosphatidate (1-18:1, 2-18:1) [endoplasmic reticulum membrane] -> phosphatidate (1-18:1, 2-18:1) [lipid particle]

1835. phosphatidate (1-18:1, 2-18:1) transport, lipid particle-ER membrane (r_3758)
   phosphatidate (1-18:1, 2-18:1) [lipid particle] -> phosphatidate (1-18:1, 2-18:1) [endoplasmic reticulum membrane]

1836. phosphatidate (1-18:1, 2-18:1) transport, cell envelope-ER membrane (reversible) (r_3910_REV)
   phosphatidate (1-18:1, 2-18:1) [endoplasmic reticulum membrane] -> phosphatidate (1-18:1, 2-18:1) [cell envelope]

1837. phosphatidate (1-18:1, 2-18:1) transport, cell envelope-ER membrane (r_3910)
   phosphatidate (1-18:1, 2-18:1) [cell envelope] -> phosphatidate (1-18:1, 2-18:1) [endoplasmic reticulum membrane]

1838. prot_A0A3F2Y9U2_exchange
   -> prot_A0A3F2Y9U2  (cytoplasm)
   Genes: A0A3F2Y9U2_DEKBR

1839. prot_A0A3F2Y9U9_exchange
   -> prot_A0A3F2Y9U9  (cytoplasm)
   Genes: A0A3F2Y9U9_DEKBR

1840. prot_A0A3F2Y9V2_exchange
   -> prot_A0A3F2Y9V2  (cytoplasm)
   Genes: A0A3F2Y9V2_DEKBR

1841. prot_A0A3F2Y9W2_exchange
   -> prot_A0A3F2Y9W2  (cytoplasm)
   Genes: A0A3F2Y9W2_DEKBR

1842. prot_A0A3F2Y9W7_exchange
   -> prot_A0A3F2Y9W7  (cytoplasm)
   Genes: A0A3F2Y9W7_DEKBR

1843. 5-methylthio-5-deoxy-D-ribulose 1-phosphate dehydratase (No1) (r_0086No1)
   S-methyl-5-thio-D-ribulose 1-phosphate + 1.6835e-05 prot_A0A3F2Y9W7 -> 5-(methylsulfanyl)-2,3-dioxopentyl phosphate + H2O  (cytoplasm)
   Genes: A0A3F2Y9W7_DEKBR

1844. prot_A0A3F2Y9W9_exchange
   -> prot_A0A3F2Y9W9  (cytoplasm)
   Genes: A0A3F2Y9W9_DEKBR

1845. prot_A0A3F2Y9X1_exchange
   -> prot_A0A3F2Y9X1  (cytoplasm)
   Genes: A0A3F2Y9X1_DEKBR

1846. prot_A0A3F2Y9X3_exchange
   -> prot_A0A3F2Y9X3  (cytoplasm)
   Genes: A0A3F2Y9X3_DEKBR

1847. prot_A0A3F2Y9Z0_exchange
   -> prot_A0A3F2Y9Z0  (cytoplasm)
   Genes: A0A3F2Y9Z0_DEKBR

1848. prot_A0A3F2Y9Z8_exchange
   -> prot_A0A3F2Y9Z8  (cytoplasm)
   Genes: A0A3F2Y9Z8_DEKBR

1849. prot_A0A3F2YA02_exchange
   -> prot_A0A3F2YA02  (cytoplasm)
   Genes: A0A3F2YA02_DEKBR

1850. prot_A0A3F2YA04_exchange
   -> prot_A0A3F2YA04  (cytoplasm)
   Genes: A0A3F2YA04_DEKBR

1851. prot_A0A3F2YA20_exchange
   -> prot_A0A3F2YA20  (cytoplasm)
   Genes: A0A3F2YA20_DEKBR

1852. prot_A0A3F2YA64_exchange
   -> prot_A0A3F2YA64  (cytoplasm)
   Genes: A0A3F2YA64_DEKBR

1853. prot_A0A3F2YA65_exchange
   -> prot_A0A3F2YA65  (cytoplasm)
   Genes: A0A3F2YA65_DEKBR

1854. prot_A0A3F2YA85_exchange
   -> prot_A0A3F2YA85  (cytoplasm)
   Genes: A0A3F2YA85_DEKBR

1855. prot_A0A3F2YAB8_exchange
   -> prot_A0A3F2YAB8  (cytoplasm)
   Genes: A0A3F2YAB8_DEKBR

1856. prot_A0A3F2YAC7_exchange
   -> prot_A0A3F2YAC7  (cytoplasm)
   Genes: A0A3F2YAC7_DEKBR

1857. prot_A0A3F2YAF5_exchange
   -> prot_A0A3F2YAF5  (cytoplasm)
   Genes: A0A3F2YAF5_DEKBR

1858. prot_A0A3F2YAF6_exchange
   -> prot_A0A3F2YAF6  (cytoplasm)
   Genes: A0A3F2YAF6_DEKBR

1859. ATP:D-fructose 6-phosphotransferase (No1) (r_4283No1)
   ATP + D-fructose + 3.1222e-08 prot_A0A3F2YAF6 -> ADP + H+ + beta-D-Fructose 6-phosphate  (cytoplasm)
   Genes: A0A3F2YAF6_DEKBR

1860. ATP:D-fructose-6-phosphate 2-phosphotransferase (r_4282), EC 2.7.1.105, 3.1.3.46
   ATP + beta-D-Fructose 6-phosphate -> ADP + beta-D-fructose 2,6-bisphosphate + H+  (cytoplasm)
   Genes: A0A3F2XWT5_DEKBR
   Note: NOTES: added after new annotation (PR #142)

1861. ATP:beta-D-glucose 6-phosphotransferase (No1) (r_4284No1)
   ATP + beta-D-Glucose + 1.8618e-07 prot_A0A3F2YAF6 -> ADP + H+ + beta-D-Glucose 6-phosphate  (cytoplasm)
   Genes: A0A3F2YAF6_DEKBR

1862. alpha-D-Glucose 6-phosphate ketol-isomerase (reversible) (r_4288_REV), EC 5.1.3.15
   beta-D-Glucose 6-phosphate -> alpha-D-Glucose 6-phosphate  (cytoplasm)
   Genes: A0A3F2Y1Q4_DEKBR
   Note: NOTES: added after new annotation (PR #142)

1863. alpha-D-Glucose 6-phosphate ketol-isomerase (r_4288), EC 5.1.3.15
   alpha-D-Glucose 6-phosphate -> beta-D-Glucose 6-phosphate  (cytoplasm)
   Genes: A0A3F2Y1Q4_DEKBR
   Note: NOTES: added after new annotation (PR #142)

1864. ATP:alpha-D-glucose 6-phosphotransferase (No1) (r_4285No1)
   ATP + alpha-D-Glucose + 1.8618e-07 prot_A0A3F2YAF6 -> ADP + H+ + alpha-D-Glucose 6-phosphate  (cytoplasm)
   Genes: A0A3F2YAF6_DEKBR

1865. ATP:D-glucosamine 6-phosphotransferase (No1) (r_4286No1)
   ATP + D-Glucosamine + 1.8618e-07 prot_A0A3F2YAF6 -> ADP + alpha-D-glucosamine 6-phosphate + H+  (cytoplasm)
   Genes: A0A3F2YAF6_DEKBR

1866. glucosamine-6-phosphate deaminase (r_0465)
   alpha-D-glucosamine 6-phosphate + H2O -> ammonium + D-fructose 6-phosphate  (cytoplasm)

1867. D-tagatose 6-phosphate 4-epimerase (reversible) (r_4394_REV)
   D-fructose 6-phosphate -> D-tagatofuranose 6-phosphate  (cytoplasm)
   Note: NOTES: added after the Biolog update (PR #149); D-tagatose_C Source

1868. D-tagatose 6-phosphate 4-epimerase (r_4394)
   D-tagatofuranose 6-phosphate -> D-fructose 6-phosphate  (cytoplasm)
   Note: NOTES: added after the Biolog update (PR #149); D-tagatose_C Source

1869. D-glucosamine 6-phosphate uniport (reversible) (r_1713_REV)
   alpha-D-glucosamine 6-phosphate [cytoplasm] -> alpha-D-glucosamine 6-phosphate [extracellular]

1870. D-glucosamine 6-phosphate uniport (r_1713)
   alpha-D-glucosamine 6-phosphate [extracellular] -> alpha-D-glucosamine 6-phosphate [cytoplasm]

1871. ATP:D-fructose 6-phosphotransferase (No1) (r_4287No1)
   ATP + beta-D-Fructose + 1.8618e-07 prot_A0A3F2YAF6 -> ADP + H+ + beta-D-Fructose 6-phosphate  (cytoplasm)
   Genes: A0A3F2YAF6_DEKBR

1872. prot_A4IEX0_exchange
   -> prot_A4IEX0  (cytoplasm)
   Genes: A4IEX0_DEKBR

1873. prot_C7FEX7_exchange
   -> prot_C7FEX7  (cytoplasm)
   Genes: nad1 [C7FEX7_DEKBR]

1874. prot_C7FEX9_exchange
   -> prot_C7FEX9  (cytoplasm)
   Genes: nad4 [C7FEX9_DEKBR]

1875. prot_C7FEY5_exchange
   -> prot_C7FEY5  (cytoplasm)
   Genes: nad5 [C7FEY5_DEKBR]

1876. 5-methylthioribose-1-phosphate isomerase (r_0087)
   S-methyl-5-thio-alpha-D-ribose 1-phosphate -> S-methyl-5-thio-D-ribulose 1-phosphate  (cytoplasm)
   Genes: Dekkera_bruxellensis@Seq_1861

1877. 5-methylthioribose-1-phosphate isomerase (reversible) (r_0087_REV)
   S-methyl-5-thio-D-ribulose 1-phosphate -> S-methyl-5-thio-alpha-D-ribose 1-phosphate  (cytoplasm)
   Genes: Dekkera_bruxellensis@Seq_1861

1878. D-arabinose 1-dehydrogenase (NAD) (r_0320), EC 1.1.1.116
   D-arabinose + NAD -> D-arabinono-1,4-lactone + H+ + NADH  (cytoplasm)
   Genes: A0A3F2Y770_DEKBR

1879. deoxyhypusine synthase, cytosolic/mitochondrial (r_0331), EC 2.5.1.46
   H2O [cytoplasm] + spermidine [cytoplasm] + ubiquinone-6 [mitochondrion] -> 4-aminobutanal [cytoplasm] + trimethylenediamine [cytoplasm] + ubiquinol-6 [mitochondrion]
   Genes: A0A3F2XZ50_DEKBR

1880. 4-aminobutanal transport (r_1607)
   4-aminobutanal [cytoplasm] -> 4-aminobutanal [mitochondrion]

1881. 4-aminobutanal transport (reversible) (r_1607_REV)
   4-aminobutanal [mitochondrion] -> 4-aminobutanal [cytoplasm]

1882. 4-aminobutanal:NAD+ 1-oxidoreductase; 4-aminobutyraldehyde:NAD+ oxidoreductase (r_4293), EC 1.2.1.3
   4-aminobutanal + H2O + NAD -> gamma-aminobutyrate + 2 H+ + NADH  (cytoplasm)
   Genes: Dekkera_bruxellensis@Seq_3524
   Note: NOTES: added after new annotation (PR #142)

1883. geranylgeranyltranstransferase (r_0461)
   geranylgeranyl diphosphate + isopentenyl diphosphate -> diphosphate + pentaprenyl diphosphate  (cytoplasm)

1884. pentaprenyl diphosphate transport (r_1242)
   pentaprenyl diphosphate [cytoplasm] -> pentaprenyl diphosphate [mitochondrion]

1885. pentaprenyl diphosphate transport (reversible) (r_1242_REV)
   pentaprenyl diphosphate [mitochondrion] -> pentaprenyl diphosphate [cytoplasm]

1886. glutathione peroxidase, mitochondria (r_0484)
   2 glutathione + hydrogen peroxide -> glutathione disulfide + 2 H2O  (mitochondrion)
   Genes: A0A3F2XWZ6_DEKBR

1887. glutathione peroxidase, mitochondria (reversible) (r_0484_REV)
   glutathione disulfide + 2 H2O -> 2 glutathione + hydrogen peroxide  (mitochondrion)
   Genes: A0A3F2XWZ6_DEKBR

1888. spontaneous cis-aconitate(3-) to trans-aconitate (r_1008)
   cis-aconitate -> trans-aconitate  (mitochondrion)

1889. spontaneous cis-aconitate(3-) to trans-aconitate (reversible) (r_1008_REV)
   trans-aconitate -> cis-aconitate  (mitochondrion)

1890. spontaneous cis-aconitate(3-) to trans-aconitate (r_1009)
   cis-aconitate -> trans-aconitate  (cytoplasm)

1891. spontaneous cis-aconitate(3-) to trans-aconitate (reversible) (r_1009_REV)
   trans-aconitate -> cis-aconitate  (cytoplasm)

1892. xanthine phosphoribosyltransferase (r_1091), EC 2.4.2.-
   9H-xanthine + PRPP -> diphosphate + xanthosine-5-phosphate  (cytoplasm)
   Genes: A0A3F2XXH4_DEKBR

1893. 3-hydroxyacyl-thioester dehydratase (trans-but-2-enoyl-ACP) (r_2148), EC 4.2.1.-
   3-hydroxybutanoyl-ACP -> H2O + trans-but-2-enoyl-ACP  (mitochondrion)
   Genes: A0A3F2Y8X7_DEKBR

1894. 3-hydroxyacyl-thioester dehydratase (trans-but-2-enoyl-ACP) (reversible) (r_2148_REV), EC 4.2.1.-
   H2O + trans-but-2-enoyl-ACP -> 3-hydroxybutanoyl-ACP  (mitochondrion)
   Genes: A0A3F2Y8X7_DEKBR

1895. 3-hydroxyacyl-thioester dehydratase (trans-hex-2-enoyl-ACP) (r_2149), EC 4.2.1.-
   3-hydroxyhexanoyl-ACP -> H2O + trans-hex-2-enoyl-ACP  (mitochondrion)
   Genes: A0A3F2Y8X7_DEKBR

1896. 3-hydroxyacyl-thioester dehydratase (trans-hex-2-enoyl-ACP) (reversible) (r_2149_REV), EC 4.2.1.-
   H2O + trans-hex-2-enoyl-ACP -> 3-hydroxyhexanoyl-ACP  (mitochondrion)
   Genes: A0A3F2Y8X7_DEKBR

1897. 3-hydroxyacyl-thioester dehydratase (trans-oct-2-enoyl-ACP) (r_2150), EC 4.2.1.-
   3-hydroxyoctanoyl-ACP -> H2O + trans-oct-2-enoyl-ACP  (mitochondrion)
   Genes: A0A3F2Y8X7_DEKBR

1898. 3-hydroxyacyl-thioester dehydratase (trans-oct-2-enoyl-ACP) (reversible) (r_2150_REV), EC 4.2.1.-
   H2O + trans-oct-2-enoyl-ACP -> 3-hydroxyoctanoyl-ACP  (mitochondrion)
   Genes: A0A3F2Y8X7_DEKBR

1899. fatty-acid--CoA ligase (behenate), ER membrane (r_2213)
   CoA + ATP + behenate -> docosanoyl-CoA + AMP + diphosphate  (endoplasmic reticulum membrane)
   Genes: Dekkera_bruxellensis@Seq_327

1900. fatty-acid--CoA ligase (behenate), ER membrane (reversible) (r_2213_REV)
   docosanoyl-CoA + AMP + diphosphate -> CoA + ATP + behenate  (endoplasmic reticulum membrane)
   Genes: Dekkera_bruxellensis@Seq_327

1901. docosanoyl-CoA transport, cytoplasm-ER membrane (reversible) (r_3522_REV)
   docosanoyl-CoA [endoplasmic reticulum membrane] -> docosanoyl-CoA [cytoplasm]

1902. docosanoyl-CoA transport, cytoplasm-ER membrane (r_3522)
   docosanoyl-CoA [cytoplasm] -> docosanoyl-CoA [endoplasmic reticulum membrane]

1903. docosanoyl-CoA transport, lipid particle-cytoplasm (reversible) (r_3598_REV)
   docosanoyl-CoA [cytoplasm] -> docosanoyl-CoA [lipid particle]

1904. docosanoyl-CoA transport, lipid particle-cytoplasm (r_3598)
   docosanoyl-CoA [lipid particle] -> docosanoyl-CoA [cytoplasm]

1905. docosanoyl-CoA transport, cell envelope-cytoplasm (reversible) (r_3613_REV)
   docosanoyl-CoA [cytoplasm] -> docosanoyl-CoA [cell envelope]

1906. docosanoyl-CoA transport, cell envelope-cytoplasm (r_3613)
   docosanoyl-CoA [cell envelope] -> docosanoyl-CoA [cytoplasm]

1907. fatty-acid--CoA ligase (behenate), lipid particle (reversible) (r_2216_REV)
   diphosphate + AMP + docosanoyl-CoA -> CoA + ATP + behenate  (lipid particle)
   Genes: Dekkera_bruxellensis@Seq_327

1908. fatty-acid--CoA ligase (behenate), lipid particle (r_2216)
   CoA + ATP + behenate -> diphosphate + AMP + docosanoyl-CoA  (lipid particle)
   Genes: Dekkera_bruxellensis@Seq_327

1909. fatty-acid--CoA ligase (lignoceric acid), ER membrane (r_2214)
   CoA + ATP + lignoceric acid -> tetracosanoyl-CoA + AMP + diphosphate  (endoplasmic reticulum membrane)
   Genes: Dekkera_bruxellensis@Seq_327

1910. fatty-acid--CoA ligase (lignoceric acid), ER membrane (reversible) (r_2214_REV)
   tetracosanoyl-CoA + AMP + diphosphate -> CoA + ATP + lignoceric acid  (endoplasmic reticulum membrane)
   Genes: Dekkera_bruxellensis@Seq_327

1911. lignoceric acid transport, ER membrane-lipid particle (r_3683)
   lignoceric acid [endoplasmic reticulum membrane] -> lignoceric acid [lipid particle]

1912. fatty-acid--CoA ligase (lignoceric acid), lipid particle (r_2217)
   CoA + ATP + lignoceric acid -> diphosphate + AMP + tetracosanoyl-CoA  (lipid particle)
   Genes: Dekkera_bruxellensis@Seq_327

1913. tetracosanoyl-CoA transport, lipid particle-cytoplasm (r_3599)
   tetracosanoyl-CoA [lipid particle] -> tetracosanoyl-CoA [cytoplasm]

1914. tetracosanoyl-CoA transport (r_2063)
   tetracosanoyl-CoA [cytoplasm] -> tetracosanoyl-CoA [endoplasmic reticulum]

1915. tetracosanoyl-CoA transport (reversible) (r_2063_REV)
   tetracosanoyl-CoA [endoplasmic reticulum] -> tetracosanoyl-CoA [cytoplasm]

1916. tetracosanoyl-CoA transport, cytoplasm-ER membrane (r_3523)
   tetracosanoyl-CoA [cytoplasm] -> tetracosanoyl-CoA [endoplasmic reticulum membrane]

1917. tetracosanoyl-CoA transport, cytoplasm-ER membrane (reversible) (r_3523_REV)
   tetracosanoyl-CoA [endoplasmic reticulum membrane] -> tetracosanoyl-CoA [cytoplasm]

1918. tetracosanoyl-CoA transport, lipid particle-cytoplasm (reversible) (r_3599_REV)
   tetracosanoyl-CoA [cytoplasm] -> tetracosanoyl-CoA [lipid particle]

1919. fatty-acid--CoA ligase (lignoceric acid), lipid particle (reversible) (r_2217_REV)
   diphosphate + AMP + tetracosanoyl-CoA -> CoA + ATP + lignoceric acid  (lipid particle)
   Genes: Dekkera_bruxellensis@Seq_327

1920. lignoceric acid transport, ER membrane-lipid particle (reversible) (r_3683_REV)
   lignoceric acid [lipid particle] -> lignoceric acid [endoplasmic reticulum membrane]

1921. lignoceric acid transport, ER membrane-ER (r_3937)
   lignoceric acid [endoplasmic reticulum membrane] -> lignoceric acid [endoplasmic reticulum]

1922. lignoceric acid transport, ER membrane-ER (reversible) (r_3937_REV)
   lignoceric acid [endoplasmic reticulum] -> lignoceric acid [endoplasmic reticulum membrane]

1923. lignoceric acid transport, cell envelope-ER membrane (reversible) (r_3901_REV)
   lignoceric acid [endoplasmic reticulum membrane] -> lignoceric acid [cell envelope]

1924. lignoceric acid transport, cell envelope-ER membrane (r_3901)
   lignoceric acid [cell envelope] -> lignoceric acid [endoplasmic reticulum membrane]

1925. tetracosanoyl-CoA transport, cell envelope-cytoplasm (reversible) (r_3614_REV)
   tetracosanoyl-CoA [cytoplasm] -> tetracosanoyl-CoA [cell envelope]

1926. tetracosanoyl-CoA transport, cell envelope-cytoplasm (r_3614)
   tetracosanoyl-CoA [cell envelope] -> tetracosanoyl-CoA [cytoplasm]

1927. fatty-acid--CoA ligase (cerotic acid), ER membrane (r_2215)
   CoA + ATP + cerotic acid -> hexacosanoyl-CoA + AMP + diphosphate  (endoplasmic reticulum membrane)
   Genes: Dekkera_bruxellensis@Seq_327

1928. fatty-acid--CoA ligase (cerotic acid), ER membrane (reversible) (r_2215_REV)
   hexacosanoyl-CoA + AMP + diphosphate -> CoA + ATP + cerotic acid  (endoplasmic reticulum membrane)
   Genes: Dekkera_bruxellensis@Seq_327

1929. cerotic acid transport, ER membrane-lipid particle (r_3684)
   cerotic acid [endoplasmic reticulum membrane] -> cerotic acid [lipid particle]

1930. fatty-acid--CoA ligase (cerotic acid), lipid particle (r_2218)
   CoA + ATP + cerotic acid -> diphosphate + AMP + hexacosanoyl-CoA  (lipid particle)
   Genes: Dekkera_bruxellensis@Seq_327

1931. hexacosanoyl-CoA transport, lipid particle-cytoplasm (r_3600)
   hexacosanoyl-CoA [lipid particle] -> hexacosanoyl-CoA [cytoplasm]

1932. hexacosanoyl-CoA transport (r_1833)
   hexacosanoyl-CoA [cytoplasm] -> hexacosanoyl-CoA [endoplasmic reticulum]

1933. hexacosanoyl-CoA transport (reversible) (r_1833_REV)
   hexacosanoyl-CoA [endoplasmic reticulum] -> hexacosanoyl-CoA [cytoplasm]

1934. hexacosanoyl-CoA transport, cytoplasm-ER membrane (r_3524)
   hexacosanoyl-CoA [cytoplasm] -> hexacosanoyl-CoA [endoplasmic reticulum membrane]

1935. hexacosanoyl-CoA transport, cytoplasm-ER membrane (reversible) (r_3524_REV)
   hexacosanoyl-CoA [endoplasmic reticulum membrane] -> hexacosanoyl-CoA [cytoplasm]

1936. hexacosanoyl-CoA transport, lipid particle-cytoplasm (reversible) (r_3600_REV)
   hexacosanoyl-CoA [cytoplasm] -> hexacosanoyl-CoA [lipid particle]

1937. fatty-acid--CoA ligase (cerotic acid), lipid particle (reversible) (r_2218_REV)
   diphosphate + AMP + hexacosanoyl-CoA -> CoA + ATP + cerotic acid  (lipid particle)
   Genes: Dekkera_bruxellensis@Seq_327

1938. cerotic acid transport, ER membrane-lipid particle (reversible) (r_3684_REV)
   cerotic acid [lipid particle] -> cerotic acid [endoplasmic reticulum membrane]

1939. cerotic acid transport, ER membrane-ER (r_3938)
   cerotic acid [endoplasmic reticulum membrane] -> cerotic acid [endoplasmic reticulum]

1940. cerotic acid transport, ER membrane-ER (reversible) (r_3938_REV)
   cerotic acid [endoplasmic reticulum] -> cerotic acid [endoplasmic reticulum membrane]

1941. cerotic acid transport, cell envelope-ER membrane (reversible) (r_3902_REV)
   cerotic acid [endoplasmic reticulum membrane] -> cerotic acid [cell envelope]

1942. cerotic acid transport, cell envelope-ER membrane (r_3902)
   cerotic acid [cell envelope] -> cerotic acid [endoplasmic reticulum membrane]

1943. hexacosanoyl-CoA transport, cell envelope-cytoplasm (reversible) (r_3615_REV)
   hexacosanoyl-CoA [cytoplasm] -> hexacosanoyl-CoA [cell envelope]

1944. hexacosanoyl-CoA transport, cell envelope-cytoplasm (r_3615)
   hexacosanoyl-CoA [cell envelope] -> hexacosanoyl-CoA [cytoplasm]

1945. lysoPI acyltransferase (1-18:0, 2-16:1), ER membrane (r_2462), EC 2.3.-.-
   stearoyl-CoA + sn-2-acyl-1-lysophosphatidylinositol (16:1) -> CoA + 1-phosphatidyl-1D-myo-inositol (1-18:0, 2-16:1)  (endoplasmic reticulum membrane)
   Genes: A0A3F2Y5G3_DEKBR

1946. 1-phosphatidyl-1D-myo-inositol (1-18:0, 2-16:1) transport, ER membrane-Golgi membrane (r_3807)
   1-phosphatidyl-1D-myo-inositol (1-18:0, 2-16:1) [endoplasmic reticulum membrane] -> 1-phosphatidyl-1D-myo-inositol (1-18:0, 2-16:1) [Golgi membrane]

1947. 1-phosphatidyl-1D-myo-inositol (1-18:0, 2-16:1) transport, ER membrane-Golgi membrane (reversible) (r_3807_REV)
   1-phosphatidyl-1D-myo-inositol (1-18:0, 2-16:1) [Golgi membrane] -> 1-phosphatidyl-1D-myo-inositol (1-18:0, 2-16:1) [endoplasmic reticulum membrane]

1948. 1-phosphatidyl-1D-myo-inositol (1-18:0, 2-16:1) transport, ER membrane-vacuolar membrane (r_3839)
   1-phosphatidyl-1D-myo-inositol (1-18:0, 2-16:1) [endoplasmic reticulum membrane] -> 1-phosphatidyl-1D-myo-inositol (1-18:0, 2-16:1) [vacuolar membrane]

1949. 1-phosphatidyl-1D-myo-inositol (1-18:0, 2-16:1) transport, ER membrane-vacuolar membrane (reversible) (r_3839_REV)
   1-phosphatidyl-1D-myo-inositol (1-18:0, 2-16:1) [vacuolar membrane] -> 1-phosphatidyl-1D-myo-inositol (1-18:0, 2-16:1) [endoplasmic reticulum membrane]

1950. 1-phosphatidyl-1D-myo-inositol (1-18:0, 2-16:1) transport, ER membrane-cell envelope (r_3871)
   1-phosphatidyl-1D-myo-inositol (1-18:0, 2-16:1) [endoplasmic reticulum membrane] -> 1-phosphatidyl-1D-myo-inositol (1-18:0, 2-16:1) [cell envelope]

1951. 1-phosphatidyl-1D-myo-inositol (1-18:0, 2-16:1) transport, ER membrane-cell envelope (reversible) (r_3871_REV)
   1-phosphatidyl-1D-myo-inositol (1-18:0, 2-16:1) [cell envelope] -> 1-phosphatidyl-1D-myo-inositol (1-18:0, 2-16:1) [endoplasmic reticulum membrane]

1952. 1-phosphatidyl-1D-myo-inositol (1-18:0, 2-16:1) transport, ER membrane-nucleus (r_3931)
   1-phosphatidyl-1D-myo-inositol (1-18:0, 2-16:1) [endoplasmic reticulum membrane] -> 1-phosphatidyl-1D-myo-inositol (1-18:0, 2-16:1) [nucleus]

1953. 1-phosphatidyl-1D-myo-inositol (1-18:0, 2-16:1) transport, ER membrane-nucleus (reversible) (r_3931_REV)
   1-phosphatidyl-1D-myo-inositol (1-18:0, 2-16:1) [nucleus] -> 1-phosphatidyl-1D-myo-inositol (1-18:0, 2-16:1) [endoplasmic reticulum membrane]

1954. lysoPI acyltransferase (1-18:0, 2-16:1), ER membrane (reversible) (r_2462_REV), EC 2.3.-.-
   CoA + 1-phosphatidyl-1D-myo-inositol (1-18:0, 2-16:1) -> stearoyl-CoA + sn-2-acyl-1-lysophosphatidylinositol (16:1)  (endoplasmic reticulum membrane)
   Genes: A0A3F2Y5G3_DEKBR

1955. lysoPI acyltransferase (1-18:0, 2-18:1), ER membrane (r_2463), EC 2.3.-.-
   stearoyl-CoA + sn-2-acyl-1-lysophosphatidylinositol (18:1) -> CoA + 1-phosphatidyl-1D-myo-inositol (1-18:0, 2-18:1)  (endoplasmic reticulum membrane)
   Genes: A0A3F2Y5G3_DEKBR

1956. 1-phosphatidyl-1D-myo-inositol (1-18:0, 2-18:1) transport, ER membrane-Golgi membrane (r_3811)
   1-phosphatidyl-1D-myo-inositol (1-18:0, 2-18:1) [endoplasmic reticulum membrane] -> 1-phosphatidyl-1D-myo-inositol (1-18:0, 2-18:1) [Golgi membrane]

1957. 1-phosphatidyl-1D-myo-inositol (1-18:0, 2-18:1) transport, ER membrane-Golgi membrane (reversible) (r_3811_REV)
   1-phosphatidyl-1D-myo-inositol (1-18:0, 2-18:1) [Golgi membrane] -> 1-phosphatidyl-1D-myo-inositol (1-18:0, 2-18:1) [endoplasmic reticulum membrane]

1958. 1-phosphatidyl-1D-myo-inositol (1-18:0, 2-18:1) transport, ER membrane-vacuolar membrane (r_3843)
   1-phosphatidyl-1D-myo-inositol (1-18:0, 2-18:1) [endoplasmic reticulum membrane] -> 1-phosphatidyl-1D-myo-inositol (1-18:0, 2-18:1) [vacuolar membrane]

1959. 1-phosphatidyl-1D-myo-inositol (1-18:0, 2-18:1) transport, ER membrane-vacuolar membrane (reversible) (r_3843_REV)
   1-phosphatidyl-1D-myo-inositol (1-18:0, 2-18:1) [vacuolar membrane] -> 1-phosphatidyl-1D-myo-inositol (1-18:0, 2-18:1) [endoplasmic reticulum membrane]

1960. 1-phosphatidyl-1D-myo-inositol (1-18:0, 2-18:1) transport, ER membrane-cell envelope (r_3875)
   1-phosphatidyl-1D-myo-inositol (1-18:0, 2-18:1) [endoplasmic reticulum membrane] -> 1-phosphatidyl-1D-myo-inositol (1-18:0, 2-18:1) [cell envelope]

1961. 1-phosphatidyl-1D-myo-inositol (1-18:0, 2-18:1) transport, ER membrane-cell envelope (reversible) (r_3875_REV)
   1-phosphatidyl-1D-myo-inositol (1-18:0, 2-18:1) [cell envelope] -> 1-phosphatidyl-1D-myo-inositol (1-18:0, 2-18:1) [endoplasmic reticulum membrane]

1962. 1-phosphatidyl-1D-myo-inositol (1-18:0, 2-18:1) transport, ER membrane-nucleus (r_3935)
   1-phosphatidyl-1D-myo-inositol (1-18:0, 2-18:1) [endoplasmic reticulum membrane] -> 1-phosphatidyl-1D-myo-inositol (1-18:0, 2-18:1) [nucleus]

1963. 1-phosphatidyl-1D-myo-inositol (1-18:0, 2-18:1) transport, ER membrane-nucleus (reversible) (r_3935_REV)
   1-phosphatidyl-1D-myo-inositol (1-18:0, 2-18:1) [nucleus] -> 1-phosphatidyl-1D-myo-inositol (1-18:0, 2-18:1) [endoplasmic reticulum membrane]

1964. lysoPI acyltransferase (1-18:0, 2-18:1), ER membrane (reversible) (r_2463_REV), EC 2.3.-.-
   CoA + 1-phosphatidyl-1D-myo-inositol (1-18:0, 2-18:1) -> stearoyl-CoA + sn-2-acyl-1-lysophosphatidylinositol (18:1)  (endoplasmic reticulum membrane)
   Genes: A0A3F2Y5G3_DEKBR

1965. stearoyl-CoA transport, cytoplasm-ER membrane (reversible) (r_3519_REV)
   stearoyl-CoA [endoplasmic reticulum membrane] -> stearoyl-CoA [cytoplasm]

1966. stearoyl-CoA transport, cytoplasm-ER membrane (r_3519)
   stearoyl-CoA [cytoplasm] -> stearoyl-CoA [endoplasmic reticulum membrane]

1967. stearoyl-CoA transport, cytoplasm-lipid particle (r_3579)
   stearoyl-CoA [cytoplasm] -> stearoyl-CoA [lipid particle]

1968. stearoyl-CoA transport, cytoplasm-lipid particle (reversible) (r_3579_REV)
   stearoyl-CoA [lipid particle] -> stearoyl-CoA [cytoplasm]

1969. sn-2-acyl-1-lysophosphatidylinositol (18:1) [endoplasmic reticulum membrane] SLIME rxn (r_4097)
   sn-2-acyl-1-lysophosphatidylinositol (18:1) [endoplasmic reticulum membrane] -> 0.592621 sn-2-acyl-1-lysophosphatidylinositol backbone [endoplasmic reticulum membrane] + 0.282467 C18:1 chain [cytoplasm]
   Note: NOTES: pseudo-reaction part of the SLIMEr formalism (PR #112); units in mg/gDWh

1970. sn-2-acyl-1-lysophosphatidylinositol transport (r_4059)
   sn-2-acyl-1-lysophosphatidylinositol backbone [endoplasmic reticulum membrane] -> sn-2-acyl-1-lysophosphatidylinositol backbone [cytoplasm]
   Note: NOTES: pseudo-reaction part of the SLIMEr formalism (PR #112); units in mg/gDWh

1971. 1-phosphatidyl-1D-myo-inositol (1-18:0, 2-18:1) transport, cytoplasm-ER membrane (reversible) (r_3568_REV)
   1-phosphatidyl-1D-myo-inositol (1-18:0, 2-18:1) [endoplasmic reticulum membrane] -> 1-phosphatidyl-1D-myo-inositol (1-18:0, 2-18:1) [cytoplasm]

1972. 1-phosphatidyl-1D-myo-inositol (1-18:0, 2-18:1) [cytoplasm] SLIME rxn (r_3969)
   1-phosphatidyl-1D-myo-inositol (1-18:0, 2-18:1) -> 0.865136 1-phosphatidyl-1D-myo-inositol backbone + 0.284483 C18:0 chain + 0.282467 C18:1 chain  (cytoplasm)
   Note: NOTES: pseudo-reaction part of the SLIMEr formalism (PR #112); units in mg/gDWh

1973. 1-phosphatidyl-1D-myo-inositol (1-18:0, 2-18:1) transport, cytoplasm-ER membrane (r_3568)
   1-phosphatidyl-1D-myo-inositol (1-18:0, 2-18:1) [cytoplasm] -> 1-phosphatidyl-1D-myo-inositol (1-18:0, 2-18:1) [endoplasmic reticulum membrane]

1974. sn-2-acyl-1-lysophosphatidylinositol (16:1) [endoplasmic reticulum membrane] SLIME rxn (r_4096)
   sn-2-acyl-1-lysophosphatidylinositol (16:1) [endoplasmic reticulum membrane] -> 0.564567 sn-2-acyl-1-lysophosphatidylinositol backbone [endoplasmic reticulum membrane] + 0.254413 C16:1 chain [cytoplasm]
   Note: NOTES: pseudo-reaction part of the SLIMEr formalism (PR #112); units in mg/gDWh

1975. 1-phosphatidyl-1D-myo-inositol (1-18:0, 2-16:1) transport, cytoplasm-ER membrane (reversible) (r_3564_REV)
   1-phosphatidyl-1D-myo-inositol (1-18:0, 2-16:1) [endoplasmic reticulum membrane] -> 1-phosphatidyl-1D-myo-inositol (1-18:0, 2-16:1) [cytoplasm]

1976. 1-phosphatidyl-1D-myo-inositol (1-18:0, 2-16:1) [cytoplasm] SLIME rxn (r_3965)
   1-phosphatidyl-1D-myo-inositol (1-18:0, 2-16:1) -> 0.837082 1-phosphatidyl-1D-myo-inositol backbone + 0.254413 C16:1 chain + 0.284483 C18:0 chain  (cytoplasm)
   Note: NOTES: pseudo-reaction part of the SLIMEr formalism (PR #112); units in mg/gDWh

1977. 1-phosphatidyl-1D-myo-inositol (1-18:0, 2-16:1) transport, cytoplasm-ER membrane (r_3564)
   1-phosphatidyl-1D-myo-inositol (1-18:0, 2-16:1) [cytoplasm] -> 1-phosphatidyl-1D-myo-inositol (1-18:0, 2-16:1) [endoplasmic reticulum membrane]

1978. PI 3,5-P2 phosphatase (1-16:0, 2-16:1), vacuolar membrane (r_3216), EC 3.1.3.-
   H2O + 1-phosphatidyl-1D-myo-inositol 3,5-bisphosphate (1-16:0, 2-16:1) -> phosphate + 1-phosphatidyl-1D-myo-inositol 3-phosphate (1-16:0, 2-16:1)  (vacuolar membrane)
   Genes: A0A3F2Y3A0_DEKBR and Dekkera_bruxellensis@Seq_4661

1979. 1-phosphatidyl-1D-myo-inositol 3-phosphate (1-16:0, 2-16:1) transport, vacuolar membrane-ER membrane (r_3861)
   1-phosphatidyl-1D-myo-inositol 3-phosphate (1-16:0, 2-16:1) [vacuolar membrane] -> 1-phosphatidyl-1D-myo-inositol 3-phosphate (1-16:0, 2-16:1) [endoplasmic reticulum membrane]

1980. 1-phosphatidyl-1D-myo-inositol 3-phosphate (1-16:0, 2-16:1) transport, vacuolar membrane-ER membrane (reversible) (r_3861_REV)
   1-phosphatidyl-1D-myo-inositol 3-phosphate (1-16:0, 2-16:1) [endoplasmic reticulum membrane] -> 1-phosphatidyl-1D-myo-inositol 3-phosphate (1-16:0, 2-16:1) [vacuolar membrane]

1981. 1-phosphatidyl-1D-myo-inositol 3-phosphate (1-16:0, 2-16:1) transport, vacuolar membrane-Golgi membrane (r_3941)
   1-phosphatidyl-1D-myo-inositol 3-phosphate (1-16:0, 2-16:1) [vacuolar membrane] -> 1-phosphatidyl-1D-myo-inositol 3-phosphate (1-16:0, 2-16:1) [Golgi membrane]

1982. 1-phosphatidyl-1D-myo-inositol 3-phosphate (1-16:0, 2-16:1) transport, vacuolar membrane-Golgi membrane (reversible) (r_3941_REV)
   1-phosphatidyl-1D-myo-inositol 3-phosphate (1-16:0, 2-16:1) [Golgi membrane] -> 1-phosphatidyl-1D-myo-inositol 3-phosphate (1-16:0, 2-16:1) [vacuolar membrane]

1983. PI 3,5-P2 phosphatase (1-16:1, 2-16:1), vacuolar membrane (r_3217), EC 3.1.3.-
   H2O + 1-phosphatidyl-1D-myo-inositol 3,5-bisphosphate (1-16:1, 2-16:1) -> phosphate + 1-phosphatidyl-1D-myo-inositol 3-phosphate (1-16:1, 2-16:1)  (vacuolar membrane)
   Genes: A0A3F2Y3A0_DEKBR and Dekkera_bruxellensis@Seq_4661

1984. 1-phosphatidyl-1D-myo-inositol 3-phosphate (1-16:1, 2-16:1) transport, vacuolar membrane-ER membrane (r_3862)
   1-phosphatidyl-1D-myo-inositol 3-phosphate (1-16:1, 2-16:1) [vacuolar membrane] -> 1-phosphatidyl-1D-myo-inositol 3-phosphate (1-16:1, 2-16:1) [endoplasmic reticulum membrane]

1985. 1-phosphatidyl-1D-myo-inositol 3-phosphate (1-16:1, 2-16:1) transport, vacuolar membrane-ER membrane (reversible) (r_3862_REV)
   1-phosphatidyl-1D-myo-inositol 3-phosphate (1-16:1, 2-16:1) [endoplasmic reticulum membrane] -> 1-phosphatidyl-1D-myo-inositol 3-phosphate (1-16:1, 2-16:1) [vacuolar membrane]

1986. 1-phosphatidyl-1D-myo-inositol 3-phosphate (1-16:1, 2-16:1) transport, vacuolar membrane-Golgi membrane (r_3942)
   1-phosphatidyl-1D-myo-inositol 3-phosphate (1-16:1, 2-16:1) [vacuolar membrane] -> 1-phosphatidyl-1D-myo-inositol 3-phosphate (1-16:1, 2-16:1) [Golgi membrane]

1987. 1-phosphatidyl-1D-myo-inositol 3-phosphate (1-16:1, 2-16:1) transport, vacuolar membrane-Golgi membrane (reversible) (r_3942_REV)
   1-phosphatidyl-1D-myo-inositol 3-phosphate (1-16:1, 2-16:1) [Golgi membrane] -> 1-phosphatidyl-1D-myo-inositol 3-phosphate (1-16:1, 2-16:1) [vacuolar membrane]

1988. PI 3,5-P2 phosphatase (1-18:0, 2-16:1), vacuolar membrane (r_3218), EC 3.1.3.-
   H2O + 1-phosphatidyl-1D-myo-inositol 3,5-bisphosphate (1-18:0, 2-16:1) -> phosphate + 1-phosphatidyl-1D-myo-inositol 3-phosphate (1-18:0, 2-16:1)  (vacuolar membrane)
   Genes: A0A3F2Y3A0_DEKBR and Dekkera_bruxellensis@Seq_4661

1989. 1-phosphatidyl-1D-myo-inositol 3-phosphate (1-18:0, 2-16:1) transport, vacuolar membrane-ER membrane (r_3863)
   1-phosphatidyl-1D-myo-inositol 3-phosphate (1-18:0, 2-16:1) [vacuolar membrane] -> 1-phosphatidyl-1D-myo-inositol 3-phosphate (1-18:0, 2-16:1) [endoplasmic reticulum membrane]

1990. 1-phosphatidyl-1D-myo-inositol 3-phosphate (1-18:0, 2-16:1) transport, vacuolar membrane-ER membrane (reversible) (r_3863_REV)
   1-phosphatidyl-1D-myo-inositol 3-phosphate (1-18:0, 2-16:1) [endoplasmic reticulum membrane] -> 1-phosphatidyl-1D-myo-inositol 3-phosphate (1-18:0, 2-16:1) [vacuolar membrane]

1991. 1-phosphatidyl-1D-myo-inositol 3-phosphate (1-18:0, 2-16:1) transport, vacuolar membrane-Golgi membrane (r_3943)
   1-phosphatidyl-1D-myo-inositol 3-phosphate (1-18:0, 2-16:1) [vacuolar membrane] -> 1-phosphatidyl-1D-myo-inositol 3-phosphate (1-18:0, 2-16:1) [Golgi membrane]

1992. 1-phosphatidyl-1D-myo-inositol 3-phosphate (1-18:0, 2-16:1) transport, vacuolar membrane-Golgi membrane (reversible) (r_3943_REV)
   1-phosphatidyl-1D-myo-inositol 3-phosphate (1-18:0, 2-16:1) [Golgi membrane] -> 1-phosphatidyl-1D-myo-inositol 3-phosphate (1-18:0, 2-16:1) [vacuolar membrane]

1993. PI 3,5-P2 phosphatase (1-18:1, 2-16:1), vacuolar membrane (r_3219), EC 3.1.3.-
   H2O + 1-phosphatidyl-1D-myo-inositol 3,5-bisphosphate (1-18:1, 2-16:1) -> phosphate + 1-phosphatidyl-1D-myo-inositol 3-phosphate (1-18:1, 2-16:1)  (vacuolar membrane)
   Genes: A0A3F2Y3A0_DEKBR and Dekkera_bruxellensis@Seq_4661

1994. 1-phosphatidyl-1D-myo-inositol 3-phosphate (1-18:1, 2-16:1) transport, vacuolar membrane-ER membrane (r_3864)
   1-phosphatidyl-1D-myo-inositol 3-phosphate (1-18:1, 2-16:1) [vacuolar membrane] -> 1-phosphatidyl-1D-myo-inositol 3-phosphate (1-18:1, 2-16:1) [endoplasmic reticulum membrane]

1995. 1-phosphatidyl-1D-myo-inositol 3-phosphate (1-18:1, 2-16:1) transport, vacuolar membrane-ER membrane (reversible) (r_3864_REV)
   1-phosphatidyl-1D-myo-inositol 3-phosphate (1-18:1, 2-16:1) [endoplasmic reticulum membrane] -> 1-phosphatidyl-1D-myo-inositol 3-phosphate (1-18:1, 2-16:1) [vacuolar membrane]

1996. 1-phosphatidyl-1D-myo-inositol 3-phosphate (1-18:1, 2-16:1) transport, vacuolar membrane-Golgi membrane (r_3944)
   1-phosphatidyl-1D-myo-inositol 3-phosphate (1-18:1, 2-16:1) [vacuolar membrane] -> 1-phosphatidyl-1D-myo-inositol 3-phosphate (1-18:1, 2-16:1) [Golgi membrane]

1997. 1-phosphatidyl-1D-myo-inositol 3-phosphate (1-18:1, 2-16:1) transport, vacuolar membrane-Golgi membrane (reversible) (r_3944_REV)
   1-phosphatidyl-1D-myo-inositol 3-phosphate (1-18:1, 2-16:1) [Golgi membrane] -> 1-phosphatidyl-1D-myo-inositol 3-phosphate (1-18:1, 2-16:1) [vacuolar membrane]

1998. PI 3,5-P2 phosphatase (1-16:0, 2-18:1), vacuolar membrane (r_3220), EC 3.1.3.-
   H2O + 1-phosphatidyl-1D-myo-inositol 3,5-bisphosphate (1-16:0, 2-18:1) -> phosphate + 1-phosphatidyl-1D-myo-inositol 3-phosphate (1-16:0, 2-18:1)  (vacuolar membrane)
   Genes: A0A3F2Y3A0_DEKBR and Dekkera_bruxellensis@Seq_4661

1999. 1-phosphatidyl-1D-myo-inositol 3-phosphate (1-16:0, 2-18:1) transport, vacuolar membrane-ER membrane (r_3865)
   1-phosphatidyl-1D-myo-inositol 3-phosphate (1-16:0, 2-18:1) [vacuolar membrane] -> 1-phosphatidyl-1D-myo-inositol 3-phosphate (1-16:0, 2-18:1) [endoplasmic reticulum membrane]

2000. 1-phosphatidyl-1D-myo-inositol 3-phosphate (1-16:0, 2-18:1) transport, vacuolar membrane-ER membrane (reversible) (r_3865_REV)
   1-phosphatidyl-1D-myo-inositol 3-phosphate (1-16:0, 2-18:1) [endoplasmic reticulum membrane] -> 1-phosphatidyl-1D-myo-inositol 3-phosphate (1-16:0, 2-18:1) [vacuolar membrane]